# Vesicle trafficking > exocytic trafficking > Exocyst complex > component EXO70

Organism: Citrus clementina
Source: MapMan bin assignment (PLAZA 5.0)

Genes assigned to this bin (15):
LOC18034694 LOC18035134 LOC18036516 LOC18037870 LOC18037929 LOC18038608 LOC18039134 LOC18042778 LOC18043963 LOC18044685 LOC18045937 LOC18049726 LOC18052258 LOC18052946 LOC18054112

Identifier: 22.5.1.1
Parent bin: Vesicle trafficking > exocytic trafficking > Exocyst complex
